# Miosis

Organism: Mus musculus
Source: Rat Genome Database disease ontology annotations
Evidence codes: ISO sequence orthology

Pupillary constriction. This may result from congenital absence of the dilatator pupillary muscle, defective sympathetic innervation, or irritation of the CONJUNCTIVA or CORNEA.

Genes annotated directly (2):
- Chrna3 (cholinergic receptor, nicotinic, alpha polypeptide 3): ISO from ClinVar PMID:25741868
- Adcyap1 (adenylate cyclase activating polypeptide 1): ISO from CTD PMID:8637627

Further genes annotated to more specific terms (4):
- Gnb2 (guanine nucleotide binding protein (G protein), beta 2)
- Orai1 (ORAI calcium release-activated calcium modulator 1)
- Ptpn11 (protein tyrosine phosphatase, non-receptor type 11)
- Stim1 (stromal interaction molecule 1)

Identifier: DOID:9003165
Synonyms: Constricted Pupil; Constricted Pupils; Mioses; Persistent Miosis; Pupillary Miosis; Small Pupil
Parent terms: is a pupil disease
Child terms with annotated genes: Stormorken syndrome (2); Horner's syndrome (2)
